One subsystem of EMBL GEMs Corynebacterium cystitidis DSM 20524, a genome-scale metabolic model of Corynebacterium cystitidis DSM 20524: 22 reactions and 19 genes.
The model file names no subsystems; reactions are grouped by the subsystem or pathway that their identifiers have in BiGG, VMH, KEGG or MetaCyc, so a group may be only a fragment of its pathway.

1. Adenylosuccinate synthase, EC 6.3.4.4
   L-Aspartate + GTP + IMP → N6-(1,2-Dicarboxyethyl)-AMP + GDP + 2 H+ + Phosphate  (cytosol)
   Genes: WP_092259846.1

2. Adenylsuccinate lyase, EC 4.3.2.2
   N6-(1,2-Dicarboxyethyl)-AMP ⇌ AMP + Fumarate  (cytosol)
   Genes: WP_092260823.1

3. Adenylosuccinate lyase, EC 4.3.2.2
   (S)-2-[5-Amino-1-(5-phospho-D-ribosyl)imidazole-4-carboxamido]succinate ⇌ 5-Amino-1-(5-Phospho-D-ribosyl)imidazole-4-carboxamide + Fumarate  (cytosol)
   Genes: WP_092260823.1

4. Phosphoribosylaminoimidazolecarboxamide formyltransferase, EC 2.1.2.3
   10-Formyltetrahydrofolate + 5-Amino-1-(5-Phospho-D-ribosyl)imidazole-4-carboxamide ⇌ 5-Formamido-1-(5-phospho-D-ribosyl)imidazole-4-carboxamide + 5,6,7,8-Tetrahydrofolate  (cytosol)
   Genes: WP_092258705.1

5. IMP cyclohydrolase, EC 3.5.4.10
   H2O + IMP ⇌ 5-Formamido-1-(5-phospho-D-ribosyl)imidazole-4-carboxamide  (cytosol)
   Genes: WP_092258705.1

6. Phosphoribosylglycinamide formyltransferase, EC 2.1.2.2
   10-Formyltetrahydrofolate + N1-(5-Phospho-D-ribosyl)glycinamide ⇌ N2-Formyl-N1-(5-phospho-D-ribosyl)glycinamide + H+ + 5,6,7,8-Tetrahydrofolate  (cytosol)
   Genes: WP_092258708.1

7. Phosphoribosylformylglycinamidine synthase, EC 6.3.5.3
   ATP + N2-Formyl-N1-(5-phospho-D-ribosyl)glycinamide + L-Glutamine + H2O → ADP + 2-(Formamido)-N1-(5-phospho-D-ribosyl)acetamidine + L-Glutamate + H+ + Phosphate  (cytosol)
   Genes: WP_092256101.1

8. Phosphoribosylaminoimidazole synthase, EC 6.3.3.1
   ATP + 2-(Formamido)-N1-(5-phospho-D-ribosyl)acetamidine → ADP + 5-amino-1-(5-phospho-D-ribosyl)imidazole + 2 H+ + Phosphate  (cytosol)
   Genes: WP_092260615.1

9. Phosphoribosylaminoimidazole carboxylase, EC 6.3.4.18
   5-amino-1-(5-phospho-D-ribosyl)imidazole + ATP + Bicarbonate → 5-phosphoribosyl-5-carboxyaminoimidazole + ADP + H+ + Phosphate  (cytosol)
   Genes: WP_092259534.1

10. Phosphoribosylaminoimidazole carboxylase (mutase rxn), EC 5.4.99.18
   5-amino-1-(5-phospho-D-ribosyl)imidazole-4-carboxylate ⇌ 5-phosphoribosyl-5-carboxyaminoimidazole  (cytosol)
   Genes: WP_092259534.1

11. Aspartate carbamoyltransferase, EC 2.1.3.2
   L-Aspartate + Carbamoyl phosphate → N-Carbamoyl-L-aspartate + H+ + Phosphate  (cytosol)
   Genes: WP_092255181.1

12. Dihydroorotase, EC 3.5.2.3
   (S)-Dihydroorotate + H2O ⇌ N-Carbamoyl-L-aspartate + H+  (cytosol)
   Genes: WP_092255183.1

13. Dihydoorotic acid dehydrogenase (quinone8)
   (S)-Dihydroorotate + Ubiquinone-8 → Orotate + Ubiquinol-8  (cytosol)
   Genes: WP_092255359.1

14. Orotate phosphoribosyltransferase, EC 2.4.2.10
   Orotidine 5'-phosphate + Diphosphate ⇌ Orotate + 5-Phospho-alpha-D-ribose 1-diphosphate  (cytosol)
   Genes: WP_092260987.1

15. Glutamine phosphoribosyldiphosphate amidotransferase, EC 2.4.2.14
   L-Glutamine + H2O + 5-Phospho-alpha-D-ribose 1-diphosphate → L-Glutamate + Diphosphate + 5-Phospho-beta-D-ribosylamine  (cytosol)
   Genes: WP_092254639.1 or WP_092260613.1

16. Phosphoribosylglycinamide synthase, EC 6.3.4.13
   ATP + Glycine + 5-Phospho-beta-D-ribosylamine ⇌ ADP + N1-(5-Phospho-D-ribosyl)glycinamide + H+ + Phosphate  (cytosol)
   Genes: WP_092260838.1

17. GAR transformylase-T, EC 2.1.2.-
   ATP + Formate + N1-(5-Phospho-D-ribosyl)glycinamide → ADP + N2-Formyl-N1-(5-phospho-D-ribosyl)glycinamide + H+ + Phosphate  (cytosol)
   Genes: WP_092259976.1

18. Dihydroorotic acid (menaquinone-8)
   (S)-Dihydroorotate + Menaquinone 8 → Menaquinol 8 + Orotate  (cytosol)
   Genes: WP_092255359.1

19. IMP dehydrogenase, EC 1.1.1.205
   H2O + IMP + NAD+ → H+ + NADH + Xanthosine 5'-phosphate  (cytosol)
   Genes: WP_092258299.1

20. GMP synthase, EC 6.3.5.2
   ATP + L-Glutamine + H2O + Xanthosine 5'-phosphate → AMP + L-Glutamate + GMP + 2 H+ + Diphosphate  (cytosol)
   Genes: WP_092256786.1

21. Orotidine-5'-phosphate decarboxylase, EC 4.1.1.23
   H+ + Orotidine 5'-phosphate → CO2 + UMP  (cytosol)
   Genes: WP_092255189.1

22. Phosphoribosylaminoimidazolesuccinocarboxamide synthase, EC 6.3.2.6
   5-amino-1-(5-phospho-D-ribosyl)imidazole-4-carboxylate + L-Aspartate + ATP → (S)-2-[5-Amino-1-(5-phospho-D-ribosyl)imidazole-4-carboxamido]succinate + ADP + H+ + Phosphate  (cytosol)
   Genes: WP_092260829.1

Subsystem: Purine and Pyrimidine Biosynthesis